RNA processing > organelle machinery > RNA modification > rRNA methylation
Brassica rapa, MapMan bin assignment (PLAZA 5.0)

Identifier: 16.11.3.2
Parent bin: RNA processing > organelle machinery > RNA modification
Child terms with annotated genes: RNA processing > organelle machinery > RNA modification > rRNA methylation > rRNA methyltransferase (CMAL) (1)

RNA processing > organelle machinery > RNA modification > rRNA methylation > rRNA methyltransferase (CMAL) (1):
BraA10t44732Z
